One subsystem of AGORA2 Lachnospira multipara ATCC 19207, a genome-scale metabolic model of Lachnospira multipara ATCC 19207, version 2.01: 24 reactions and 17 genes.
Reactions are grouped by the subsystem they have in other AGORA2 strains.

- chorismate + L-glutamine -> 4-amino-4-deoxychorismate + L-glutamate in the cytoplasm. 4-amino-4-deoxychorismate synthase (EC 2.6.1.85), encoded by g.209041.CDS.749. MetaNetX MNXR30623.
- ATP + Dihydropteroate + L-glutamate -> ADP + 7,8-Dihydrofolate + H+ + phosphate in the cytoplasm. dihydrofolate synthase (EC 6.3.2.12), encoded by (g.209041.CDS.73 or g.209041.CDS.1543) and (g.209041.CDS.73 or g.209041.CDS.1543). MetaNetX MNXR32670.
- 7,8-Dihydrofolate + NADP+ <-> Folate + NADPH in the cytoplasm. dihydrofolate reductase (EC 1.5.1.3), encoded by g.209041.CDS.895. MetaNetX MNXR2269.
- 7,8-Dihydrofolate + H+ + NADPH <-> NADP+ + 5,6,7,8-Tetrahydrofolate in the cytoplasm. Dihydrofolate Reductase (EC 1.5.1.3), encoded by g.209041.CDS.895. Rhea 15012; KEGG R00939; MetaNetX MNXR97401.
- ATP + L-glutamate + 5,6,7,8-Tetrahydrofolate -> ADP + H+ + phosphate + Tetrahydrofolyl-[Glu](2) in the cytoplasm. TetrahydrofolateL-glutamate gamma-ligase (ADP-forming) (EC 6.3.2.17), encoded by (g.209041.CDS.1543 or g.209041.CDS.73) and (g.209041.CDS.73 or g.209041.CDS.1543). MetaNetX MNXR82872.
- ATP + Formate + 5,6,7,8-Tetrahydrofolate -> 10-Formyltetrahydrofolate + ADP + phosphate in the cytoplasm. Formate-Tetrahydrofolate Ligase (EC 6.3.2.17), encoded by g.209041.CDS.2174. MetaNetX MNXR2319.
- 10-Formyltetrahydrofolate + ATP + 4 L-glutamate -> 10-formyltetrahydrofolate-[Glu](5) + ADP + 3 H2O + H+ + phosphate in the cytoplasm. Folylpolyglutamate Synthetase (10Fthf) (EC 6.3.2.17), encoded by (g.209041.CDS.73 or g.209041.CDS.1543) and (g.209041.CDS.73 or g.209041.CDS.1543). MetaNetX MNXR81305.
- H2O + 5,10-Methenyltetrahydrofolate <-> 10-Formyltetrahydrofolate + H+ in the cytoplasm. Methenyltetrahydrofolate Cyclohydrolase (EC 3.5.4.9), encoded by g.209041.CDS.2174 or (g.209041.CDS.2139 and g.209041.CDS.2139). Rhea 23703; KEGG R01655; MetaNetX MNXR101748.
- 5-Formiminotetrahydrofolate + L-glutamate <-> N-Formimidoyl-L-glutamate + H+ + 5,6,7,8-Tetrahydrofolate in the cytoplasm. Glutamate formiminotransferase (EC 2.1.2.5) @ Glutamate formyltransferase, encoded by g.209041.CDS.2155. MetaNetX MNXR32839.
- Glycine + NAD+ + 5,6,7,8-Tetrahydrofolate -> CO2 + 5,10-Methylenetetrahydrofolate + NADH + Ammonium in the cytoplasm. Glycine Cleavage System (EC 2.1.2.10), encoded by g.209041.CDS.154. MetaNetX MNXR83036.
- 5-Methyltetrahydrofolate + NADP+ <-> 2 H+ + 5,10-Methylenetetrahydrofolate + NADPH in the cytoplasm. methylenetetrahydrofolate reductase NADPH2 (EC 1.5.1.20), encoded by g.209041.CDS.585. MetaNetX MNXR3645.
- 5,10-Methylenetetrahydrofolate + NADP+ <-> 5,10-Methenyltetrahydrofolate + NADPH in the cytoplasm. Methylenetetrahydrofolate Dehydrogenase (NADP) (EC 1.5.1.5), encoded by g.209041.CDS.2139 and g.209041.CDS.2139. Rhea 22815; KEGG R01220; MetaNetX MNXR101749.
- 5-formyltetrahydrofolate(2-) + H+ <-> H2O + 5,10-Methenyltetrahydrofolate in the cytoplasm. aminomethyltransferase, encoded by g.209041.CDS.154. MetaNetX MNXR2272.
- 5-Formiminotetrahydrofolate + 2 H+ <-> 5,10-Methenyltetrahydrofolate + Ammonium in the cytoplasm. Formiminotetrahydrofolate Cyclodeaminase (Ec 4.3.1.4) (EC 3.2.1.18), encoded by g.209041.CDS.2334. MetaNetX MNXR82885.
- 7,8-dihydroneopterin 3-triphosphate(4-) + 3 H2O -> Dihydroneopterin + 2 H+ + 3 phosphate in the cytoplasm. alkaline phosphatase (Dihydroneopterin) (EC 3.1.3.1), encoded by g.209041.CDS.1369. MetaNetX MNXR603.
- meso-2,6-Diaminoheptanedioate + H2O + NADP+ <-> H+ + L-2-Amino-6-oxopimelate + NADPH + Ammonium in the cytoplasm. Meso-diaminopimelate D-dehydrogenase (EC 1.4.1.16), encoded by g.209041.CDS.989. MetaNetX MNXR93769.
- 2-Amino-4-hydroxy-6-hydroxymethyl-7,8-dihydropteridine + 4-Aminobenzoate -> Dihydropteroate + H2O in the cytoplasm. dihydropteroate synthase (EC 2.5.1.15), encoded by g.209041.CDS.1916. MetaNetX MNXR1587.
- 5-formyltetrahydrofolate(2-) + ATP -> ADP + 5,10-Methenyltetrahydrofolate + phosphate in the cytoplasm. 5-Formethyltetrahydrofolate Cyclo-Ligase (EC 6.3.3.2), encoded by g.209041.CDS.340. Rhea 10491; KEGG R02301; MetaNetX MNXR99668.
- 2-Amino-4-hydroxy-6-hydroxymethyl-7,8-dihydropteridine + ATP -> 2-Amino-4-hydroxy-6-hydroxymethyl-7,8-dihydropteridine diphosphate + AMP + H+ in the cytoplasm. 2-amino-4-hydroxy-6-hydroxymethyldihydropteridine diphosphokinase (EC 2.7.6.3), encoded by g.209041.CDS.979. MetaNetX MNXR55638.
- 2-Amino-4-hydroxy-6-hydroxymethyl-7,8-dihydropteridine diphosphate + 4-Aminobenzoate -> Dihydropteroate + Diphosphate in the cytoplasm. dihydropteroate synthase (EC 2.5.1.15), encoded by g.209041.CDS.1916. MetaNetX MNXR69004.
- GTP + H2O -> Formamidopyrimidine nucleoside triphosphate in the cytoplasm. GTP 7, 8-8, 9-Dihydrolase (EC 3.5.4.16), encoded by g.209041.CDS.1238 or g.209041.CDS.1741. MetaNetX MNXR2834.
- Formamidopyrimidine nucleoside triphosphate + H2O -> 2,5-Diaminopyrimidine nucleoside triphosphate + Formate + H+ in the cytoplasm. Formamidopyrimidine Nucleoside Triphosphate 7, 8-8, 9-Dihydrolase (EC 3.5.4.16), encoded by g.209041.CDS.1238 or g.209041.CDS.1741. MetaNetX MNXR85297.
- 2,5-Diaminopyrimidine nucleoside triphosphate -> 2,5-Diamino-6-(5-triphosphoryl-3,4-trihydroxy-2-oxopentyl)- amino-4-oxopyrimidine in the cytoplasm. GTP 7, 8-8, 9-Dihydrolase (EC 3.5.4.16), encoded by g.209041.CDS.1238 or g.209041.CDS.1741. MetaNetX MNXR74388.
- 7,8-dihydroneopterin 3-triphosphate(4-) + H2O -> 2,5-Diamino-6-(5-triphosphoryl-3,4-trihydroxy-2-oxopentyl)- amino-4-oxopyrimidine in the cytoplasm. 2-Amino-4-Hydroxy-6- (Erythro-1, 2, 3-Trihydroxypropyl) Dihydropteridine Triphosphate 7, 8-8, 9-Dihydrolase (EC 3.5.4.16), encoded by g.209041.CDS.1238 or g.209041.CDS.1741. MetaNetX MNXR74304.

Genes: g.209041.CDS.749, g.209041.CDS.1369, g.209041.CDS.989, g.209041.CDS.895, g.209041.CDS.73, g.209041.CDS.1543, g.209041.CDS.1916, g.209041.CDS.154, g.209041.CDS.2334, g.209041.CDS.340, g.209041.CDS.2174, g.209041.CDS.2155, g.209041.CDS.979, g.209041.CDS.585, g.209041.CDS.2139, g.209041.CDS.1238, g.209041.CDS.1741

Subsystem: Folate metabolism